MapMan bin: RNA processing > mRNA silencing > miRNA pathway > DCL1-HYL1 miRNA biogenesis complex > endoribonuclease component DCL1
Species: Hordeum vulgare
Database: MapMan bin assignment (PLAZA 5.0)
Identifier: 16.9.2.1.1
Parent bin: RNA processing > mRNA silencing > miRNA pathway > DCL1-HYL1 miRNA biogenesis complex

Genes assigned to this bin (1):
- Horvu_MOREX_4H01G505600
